Pathway: Fatty acid degradation - Afipia carboxidovorans OM4
KEGG pathway oco00071
Organism: Afipia carboxidovorans OM4 (Prokaryotes > Bacteria > Alphaproteobacteria > Afipia)
The steps and any description are KEGG's general ones. This genome's genes are matched to them by orthology.
Class: Metabolism > Lipid metabolism

[beta-Oxidation (module M00087, complete in this genome)]
(1) Palmitoyl-CoA => trans-Hexadec-2-enoyl-CoA. Palmitoyl-CoA + FAD <=> trans-Hexadec-2-enoyl-CoA + FADH2 (R01279, EC 1.3.99.-). Catalysed by acyl-CoA dehydrogenase: fadE (OCA4_c27460).
(2) trans-Hexadec-2-enoyl-CoA <=> (S)-3-Hydroxyhexadecanoyl-CoA. (S)-3-Hydroxyhexadecanoyl-CoA <=> trans-Hexadec-2-enoyl-CoA + H2O (R04738, EC 4.2.1.17). Catalysed by 3-hydroxyacyl-CoA dehydrogenase / enoyl-CoA hydratase / 3-hydroxybutyryl-CoA epimerase: fadJ (OCA4_c27440).
(3) (S)-3-Hydroxyhexadecanoyl-CoA <=> 3-Oxopalmitoyl-CoA. (S)-3-Hydroxyhexadecanoyl-CoA + NAD+ <=> 3-Oxopalmitoyl-CoA + NADH + H+ (R04737, EC 1.1.1.35). Catalysed by 3-hydroxyacyl-CoA dehydrogenase / enoyl-CoA hydratase / 3-hydroxybutyryl-CoA epimerase: fadJ.
(4) 3-Oxopalmitoyl-CoA <=> Tetradecanoyl-CoA + Acetyl-CoA. Tetradecanoyl-CoA + Acetyl-CoA <=> CoA + 3-Oxopalmitoyl-CoA (R03991, EC 2.3.1.16). Catalysed by acetyl-CoA acyltransferase: fadA1 (OCA4_c06890).
(5) Tetradecanoyl-CoA => trans-Tetradec-2-enoyl-CoA. Tetradecanoyl-CoA + FAD <=> trans-Tetradec-2-enoyl-CoA + FADH2 (R03990, EC 1.3.99.-). Catalysed by acyl-CoA dehydrogenase: fadE.
(6) trans-Tetradec-2-enoyl-CoA <=> (S)-3-Hydroxytetradecanoyl-CoA. (S)-3-Hydroxytetradecanoyl-CoA <=> trans-Tetradec-2-enoyl-CoA + H2O (R04740, EC 4.2.1.17). Catalysed by 3-hydroxyacyl-CoA dehydrogenase / enoyl-CoA hydratase / 3-hydroxybutyryl-CoA epimerase: fadJ.
(7) (S)-3-Hydroxytetradecanoyl-CoA <=> 3-Oxotetradecanoyl-CoA. (S)-3-Hydroxytetradecanoyl-CoA + NAD+ <=> 3-Oxotetradecanoyl-CoA + NADH (R04739, EC 1.1.1.35). Catalysed by 3-hydroxyacyl-CoA dehydrogenase / enoyl-CoA hydratase / 3-hydroxybutyryl-CoA epimerase: fadJ.
(8) 3-Oxotetradecanoyl-CoA <=> Lauroyl-CoA + Acetyl-CoA. Lauroyl-CoA + Acetyl-CoA <=> CoA + 3-Oxotetradecanoyl-CoA (R03858, EC 2.3.1.16). Catalysed by acetyl-CoA acyltransferase: fadA1.
(9) Lauroyl-CoA => 2-trans-Dodecenoyl-CoA. Lauroyl-CoA + FAD <=> 2-trans-Dodecenoyl-CoA + FADH2 (R03857, EC 1.3.99.-). Catalysed by acyl-CoA dehydrogenase: fadE.
(10) 2-trans-Dodecenoyl-CoA <=> (S)-3-Hydroxydodecanoyl-CoA. (S)-3-Hydroxydodecanoyl-CoA <=> 2-trans-Dodecenoyl-CoA + H2O (R04170, EC 4.2.1.17). Catalysed by 3-hydroxyacyl-CoA dehydrogenase / enoyl-CoA hydratase / 3-hydroxybutyryl-CoA epimerase: fadJ.
(11) (S)-3-Hydroxydodecanoyl-CoA <=> 3-Oxododecanoyl-CoA. (S)-3-Hydroxydodecanoyl-CoA + NAD+ <=> 3-Oxododecanoyl-CoA + NADH + H+ (R04741, EC 1.1.1.35). Catalysed by 3-hydroxyacyl-CoA dehydrogenase / enoyl-CoA hydratase / 3-hydroxybutyryl-CoA epimerase: fadJ.
(12) 3-Oxododecanoyl-CoA <=> Decanoyl-CoA + Acetyl-CoA. Decanoyl-CoA + Acetyl-CoA <=> CoA + 3-Oxododecanoyl-CoA (R04742, EC 2.3.1.16). Catalysed by acetyl-CoA acyltransferase: fadA1.
(13) Decanoyl-CoA => trans-Dec-2-enoyl-CoA. Decanoyl-CoA + FAD <=> trans-Dec-2-enoyl-CoA + FADH2 (R04754, EC 1.3.99.-). Catalysed by acyl-CoA dehydrogenase: fadE.
(14) trans-Dec-2-enoyl-CoA <=> (S)-Hydroxydecanoyl-CoA. (S)-Hydroxydecanoyl-CoA <=> trans-Dec-2-enoyl-CoA + H2O (R04744, EC 4.2.1.17). Catalysed by 3-hydroxyacyl-CoA dehydrogenase / enoyl-CoA hydratase / 3-hydroxybutyryl-CoA epimerase: fadJ.
(15) (S)-Hydroxydecanoyl-CoA <=> 3-Oxodecanoyl-CoA. Reaction R04743. No gene is listed for this step.
(16) 3-Oxodecanoyl-CoA <=> Octanoyl-CoA + Acetyl-CoA. Octanoyl-CoA + Acetyl-CoA <=> CoA + 3-Oxodecanoyl-CoA (R03778, EC 2.3.1.16). Catalysed by acetyl-CoA acyltransferase: fadA1.
(17) Octanoyl-CoA => trans-Oct-2-enoyl-CoA. Octanoyl-CoA + FAD <=> trans-Oct-2-enoyl-CoA + FADH2 (R03777, EC 1.3.99.-). Catalysed by acyl-CoA dehydrogenase: fadE.
(18) trans-Oct-2-enoyl-CoA <=> (S)-3-Hydroxyoctanoyl-CoA. (S)-3-Hydroxyoctanoyl-CoA <=> trans-Oct-2-enoyl-CoA + H2O (R04746, EC 4.2.1.17). Catalysed by 3-hydroxyacyl-CoA dehydrogenase / enoyl-CoA hydratase / 3-hydroxybutyryl-CoA epimerase: fadJ.
(19) (S)-3-Hydroxyoctanoyl-CoA <=> 3-Oxooctanoyl-CoA. (S)-3-Hydroxyoctanoyl-CoA + NAD+ <=> 3-Oxooctanoyl-CoA + NADH + H+ (R04745, EC 1.1.1.35). Catalysed by 3-hydroxyacyl-CoA dehydrogenase / enoyl-CoA hydratase / 3-hydroxybutyryl-CoA epimerase: fadJ.
(20) 3-Oxooctanoyl-CoA <=> Hexanoyl-CoA + Acetyl-CoA. Hexanoyl-CoA + Acetyl-CoA <=> CoA + 3-Oxooctanoyl-CoA (R04747, EC 2.3.1.16). Catalysed by acetyl-CoA acyltransferase: fadA1.
(21) Hexanoyl-CoA => trans-Hex-2-enoyl-CoA. Hexanoyl-CoA + FAD <=> trans-Hex-2-enoyl-CoA + FADH2 (R04751, EC 1.3.99.-). Catalysed by acyl-CoA dehydrogenase: fadE.
(22) trans-Hex-2-enoyl-CoA <=> (S)-Hydroxyhexanoyl-CoA. (S)-Hydroxyhexanoyl-CoA <=> trans-Hex-2-enoyl-CoA + H2O (R04749, EC 4.2.1.17). Catalysed by 3-hydroxyacyl-CoA dehydrogenase / enoyl-CoA hydratase / 3-hydroxybutyryl-CoA epimerase: fadJ.
(23) (S)-Hydroxyhexanoyl-CoA <=> 3-Oxohexanoyl-CoA. (S)-Hydroxyhexanoyl-CoA + NAD+ <=> 3-Oxohexanoyl-CoA + NADH + H+ (R04748, EC 1.1.1.35). Catalysed by 3-hydroxyacyl-CoA dehydrogenase / enoyl-CoA hydratase / 3-hydroxybutyryl-CoA epimerase: fadJ.
(24) 3-Oxohexanoyl-CoA <=> Butanoyl-CoA + Acetyl-CoA. Acetyl-CoA + Butanoyl-CoA <=> CoA + 3-Oxohexanoyl-CoA (R01177, EC 2.3.1.16, 2.3.1.9). Catalysed by acetyl-CoA C-acetyltransferase: phbA (OCA4_c04020), fadA2 (OCA4_c27450), OCA4_c29240, fadA1.
(25) Butanoyl-CoA => Crotonoyl-CoA. Butanoyl-CoA + FAD <=> FADH2 + Crotonoyl-CoA (R01175, EC 1.3.99.-). Catalysed by acyl-CoA dehydrogenase: fadE.
(26) Crotonoyl-CoA <=> (S)-3-Hydroxybutanoyl-CoA. (S)-3-Hydroxybutanoyl-CoA <=> Crotonoyl-CoA + H2O (R03026, EC 4.2.1.17). Catalysed by 3-hydroxyacyl-CoA dehydrogenase / enoyl-CoA hydratase / 3-hydroxybutyryl-CoA epimerase: fadJ.
(27) (S)-3-Hydroxybutanoyl-CoA <=> Acetoacetyl-CoA. (S)-3-Hydroxybutanoyl-CoA + NAD+ <=> Acetoacetyl-CoA + NADH + H+ (R01975, EC 1.1.1.35). Catalysed by 3-hydroxyacyl-CoA dehydrogenase / enoyl-CoA hydratase / 3-hydroxybutyryl-CoA epimerase: fadJ.
(28) Acetoacetyl-CoA <=> Acetyl-CoA. 2 Acetyl-CoA <=> CoA + Acetoacetyl-CoA (R00238, EC 2.3.1.16, 2.3.1.9). Catalysed by acetyl-CoA C-acetyltransferase: phbA, fadA2, OCA4_c29240, fadA1.

[Further reactions]
- Hexadecanoic acid <=> Palmitoyl-CoA. ATP + Hexadecanoic acid + CoA <=> AMP + Palmitoyl-CoA + Diphosphate (R01280, EC 6.2.1.3). Catalysed by long-chain-fatty-acid---CoA ligase: fadD (OCA4_c07420), lcfB3 (OCA4_c12970), lcfB4 (OCA4_c26670).
- (S)-3-Hydroxybutanoyl-CoA <=> (R)-3-Hydroxybutanoyl-CoA (R03276, EC 5.1.2.3). Catalysed by 3-hydroxyacyl-CoA dehydrogenase / enoyl-CoA hydratase / 3-hydroxybutyryl-CoA epimerase: fadJ.
- Glutaryl-CoA => Crotonoyl-CoA. Glutaryl-CoA + FAD <=> FADH2 + Crotonoyl-CoA + CO2 (R02487, EC 1.3.8.6). Catalysed by glutaryl-CoA dehydrogenase: gcdh (OCA4_c11630).
- Primary alcohol <=> Aldehyde. Primary alcohol + NAD+ <=> Aldehyde + NADH + H+ (R00623, EC 1.1.1.1). Catalysed by S-(hydroxymethyl)glutathione dehydrogenase / alcohol dehydrogenase: OCA4_c12230, adhI (OCA4_c22740); alcohol dehydrogenase, propanol-preferring: adh1 (OCA4_c12500), adh2 (OCA4_c16840).
- Aldehyde <=> Fatty acid. Aldehyde + NAD+ + H2O <=> Fatty acid + NADH + H+ (R00631, EC 1.2.1.3). Catalysed by aldehyde dehydrogenase (NAD+): dhaS (OCA4_c28660).

[Modules complete in this genome]
- beta-Oxidation, acyl-CoA synthesis (M00086)
- beta-Oxidation (M00087)
